Fatty acid elongation in Coprinopsis cinerea (strain Okayama-7 / 130 / ATCC MYA-4618 / FGSC 9003)
Subsystem of Path2Models BMID000000141739, a genome-scale metabolic model of Coprinopsis cinerea (strain Okayama-7 / 130 / ATCC MYA-4618 / FGSC 9003). It holds 22 reactions and 13 genes.
The model assigns no subsystems; reactions are grouped by the KEGG pathway of their KEGG reaction, so a group may be only a fragment of its pathway. Arrows are two-way because the pipeline did not curate directions.

- H(+) + (E)-hexadec-2-enoyl-CoA + NADPH <=> NADP(+) + palmitoyl-CoA in the intracellular. hexadecanoyl-CoA:NADP+ trans-2-oxidoreductase (EC 1.3.1.38, 1.3.1.8), encoded by CC1G_14862 or CC1G_00086 or CC1G_15249.
- H(+) + NADPH + trans-tetradec-2-enoyl-CoA <=> myristoyl-CoA(4-) + NADP(+) in the intracellular. trans-Tetradec-2-enoyl-CoA reductase (EC 1.3.1.38, 1.3.1.8), encoded by CC1G_14862 or CC1G_00086 or CC1G_15249.
- H(+) + NADPH + trans-dodec-2-enoyl-CoA(4-) <=> lauroyl-CoA(4-) + NADP(+) in the intracellular. trans-Dodec-2-enoyl-CoA reductase (EC 1.3.1.38, 1.3.1.8), encoded by CC1G_14862 or CC1G_00086 or CC1G_15249.
- CoA + 3-oxotetradecanoyl-CoA <=> acetyl-CoA(4-) + lauroyl-CoA(4-) in the intracellular. Lauroyl-CoA:acetyl-CoA C-acyltransferase (EC 2.3.1.155, 2.3.1.16, 2.3.1.9), encoded by CC1G_12895.
- CoA + 3-oxohexanoyl-CoA <=> acetyl-CoA(4-) + butanoyl-CoA in the intracellular. butanoyl-CoA:acetyl-CoA C-butanoyltransferase (EC 2.3.1.155, 2.3.1.16, 2.3.1.9), encoded by CC1G_12895.
- CoA + 3-oxooctanoyl-CoA <=> acetyl-CoA(4-) + hexanoyl-CoA in the intracellular. Hexanoyl-CoA:acetyl-CoA C-acyltransferase (EC 2.3.1.155, 2.3.1.16, 2.3.1.9), encoded by CC1G_12895.
- CoA + 3-oxodecanoyl-CoA <=> acetyl-CoA(4-) + octanoyl-CoA(4-) in the intracellular. Octanoyl-CoA:acetyl-CoA C-acyltransferase (EC 2.3.1.155, 2.3.1.16, 2.3.1.9), encoded by CC1G_12895.
- CoA + 3-oxolauroyl-CoA <=> acetyl-CoA(4-) + decanoyl-CoA in the intracellular. Decanoyl-CoA:acetyl-CoA C-acyltransferase (EC 2.3.1.155, 2.3.1.16, 2.3.1.9), encoded by CC1G_12895.
- CoA + 3-oxopalmitoyl-CoA(4-) <=> acetyl-CoA(4-) + myristoyl-CoA(4-) in the intracellular. myristoyl-CoA:acetylCoA C-myristoyltransferase (EC 2.3.1.155, 2.3.1.16, 2.3.1.9), encoded by CC1G_12895.
- H(+) + trans-dec-2-enoyl-CoA + NADPH <=> decanoyl-CoA + NADP(+) in the intracellular. trans-Dec-2-enoyl-CoA reductase (EC 1.3.1.38, 1.3.1.8), encoded by CC1G_14862 or CC1G_00086 or CC1G_15249.
- H(+) + NADPH + trans-oct-2-enoyl-CoA <=> octanoyl-CoA(4-) + NADP(+) in the intracellular. trans-Oct-2-enoyl-CoA reductase (EC 1.3.1.38, 1.3.1.8), encoded by CC1G_14862 or CC1G_00086 or CC1G_15249.
- H(+) + NADPH + trans-hex-2-enoyl-CoA <=> NADP(+) + hexanoyl-CoA in the intracellular. trans-Hex-2-enoyl-CoA reductase (EC 1.3.1.38, 1.3.1.8), encoded by CC1G_14862 or CC1G_00086 or CC1G_15249.
- H(+) + NADPH + 3-oxo-fatty acyl-CoA <=> NADP(+) + (R)-3-hydroxyacyl-CoA in the intracellular. (3R)-3-Hydroxyacyl-CoA:NADP+ oxidoreductase (EC 1.1.1.330, 1.1.1.36), encoded by CC1G_02019.
- H(+) + trans-2,3-didehydroacyl-CoA + NADPH <=> acyl-CoA + NADP(+) in the intracellular. acyl-CoA:NADP+ 2-oxidoreductase (EC 1.3.1.37, 1.3.1.38, 1.3.1.8, 1.3.1.93), encoded by CC1G_10032 or CC1G_14862.
- H2O + palmitoyl-CoA <=> H(+) + palmitate + CoA in the intracellular. Palmitoyl-CoA hydrolase (EC 3.1.2.2, 3.1.2.22), encoded by CC1G_07370 or CC1G_01566 or CC1G_01568 or CC1G_11231 or CC1G_13937.
- H2O + (E)-hexadec-2-enoyl-CoA <=> (S)-3-hydroxypalmitoyl-CoA in the intracellular. (S)-3-Hydroxyhexadecanoyl-CoA hydro-lyase (EC 4.2.1.17, 4.2.1.74), encoded by CC1G_02051.
- H2O + trans-tetradec-2-enoyl-CoA <=> (S)-3-hydroxytetradecanoyl-CoA in the intracellular. (S)-3-Hydroxytetradecanoyl-CoA hydro-lyase (EC 4.2.1.17, 4.2.1.74), encoded by CC1G_02051.
- H2O + trans-dodec-2-enoyl-CoA(4-) <=> (S)-3-hydroxylauroyl-CoA in the intracellular. (S)-3-Hydroxydodecanoyl-CoA hydro-lyase (EC 4.2.1.17, 4.2.1.74), encoded by CC1G_02051.
- H2O + trans-dec-2-enoyl-CoA <=> (S)-3-hydroxydecanoyl-CoA in the intracellular. (S)-Hydroxydecanoyl-CoA hydro-lyase (EC 4.2.1.17, 4.2.1.74), encoded by CC1G_02051.
- H2O + trans-oct-2-enoyl-CoA <=> (S)-3-hydroxyoctanoyl-CoA in the intracellular. (S)-Hydroxyoctanoyl-CoA hydro-lyase (EC 4.2.1.17, 4.2.1.74), encoded by CC1G_02051.
- H2O + trans-hex-2-enoyl-CoA <=> (S)-3-hydroxyhexanoyl-CoA in the intracellular. (S)-Hydroxyhexanoyl-CoA hydro-lyase (EC 4.2.1.-, 4.2.1.17, 4.2.1.74), encoded by CC1G_02051.
- H2O + trans-2,3-didehydroacyl-CoA <=> (S)-3-hydroxyacyl-CoA in the intracellular. (3S)-3-Hydroxyacyl-CoA hydro-lyase (EC 4.2.1.134, 4.2.1.17, 4.2.1.74), encoded by CC1G_11544 or CC1G_02051.